Organism: Ancylobacter pratisalsi. Proteins placed by automatic annotation (unreviewed entries).

Sub-pathway: L-ornithine and urea from L-arginine
Step 1 of 1: arginase (EC 3.5.3.1). Genes: rocF (G3A50_10950, A0A6P1YU85)
  L-arginine + H2O = urea + L-ornithine [RHEA:20569]

Pathway: urea cycle (nitrogen metabolism) in Ancylobacter pratisalsi.
